Organism: Limosilactobacillus mucosae LM1. Proteins placed by automatic annotation (unreviewed entries).

Sub-pathway: (S)-tetrahydrodipicolinate from L-aspartate
Step 1 of 4: aspartate kinase (EC 2.7.2.4). Genes: LBLM1_06840 (A0A0D4CKR1)
  L-aspartate + ATP = 4-phospho-L-aspartate + ADP [RHEA:23776]
Step 3 of 4: 4-hydroxy-tetrahydrodipicolinate synthase (EC 4.3.3.7). Genes: dapA (LBLM1_06820, A0A0D4CKU6)
  L-aspartate 4-semialdehyde + pyruvate = (2S,4S)-4-hydroxy-2,3,4,5-tetrahydrodipicolinate + H2O + H(+) [RHEA:34171]
Step 4 of 4: 4-hydroxy-tetrahydrodipicolinate reductase (EC 1.17.1.8). Genes: dapB (LBLM1_06815, A0A0D4CKQ7)
  (S)-2,3,4,5-tetrahydrodipicolinate + NADP(+) + H2O = (2S,4S)-4-hydroxy-2,3,4,5-tetrahydrodipicolinate + NADPH + H(+) [RHEA:35331]
  (S)-2,3,4,5-tetrahydrodipicolinate + NAD(+) + H2O = (2S,4S)-4-hydroxy-2,3,4,5-tetrahydrodipicolinate + NADH + H(+) [RHEA:35323]

Sub-pathway: LL-2,6-diaminopimelate from (S)-tetrahydrodipicolinate (acetylase route)
Step 1 of 3: tetrahydrodipicolinate N-acetyltransferase (EC 2.3.1.89). Genes: dapH (LBLM1_06830, A0A0D4CLF0)
  (S)-2,3,4,5-tetrahydrodipicolinate + acetyl-CoA + H2O = L-2-acetamido-6-oxoheptanedioate + CoA [RHEA:13085]
Step 3 of 3: N-acetyldiaminopimelate deacetylase (EC 3.5.1.47). Genes: LBLM1_06825 (A0A0D4CL05)
  N-acetyl-(2S,6S)-2,6-diaminopimelate + H2O = (2S,6S)-2,6-diaminopimelate + acetate [RHEA:20405]

Sub-pathway: LL-2,6-diaminopimelate from (S)-tetrahydrodipicolinate (succinylase route)
Step 3 of 3: succinyl-diaminopimelate desuccinylase (EC 3.5.1.18). Genes: LBLM1_04895 (A0A0D4CJV9), LBLM1_08525 (A0A0D4CLM8), LBLM1_10210 (A0A0D4CM90)
  N-succinyl-(2S,6S)-2,6-diaminopimelate + H2O = (2S,6S)-2,6-diaminopimelate + succinate [RHEA:22608]

Sub-pathway: DL-2,6-diaminopimelate from LL-2,6-diaminopimelate
Step 1 of 1: diaminopimelate epimerase (EC 5.1.1.7). Genes: dapF (LBLM1_06845, A0A0D4CKV2)
  (2S,6S)-2,6-diaminopimelate = meso-2,6-diaminopimelate [RHEA:15393]

Sub-pathway: L-lysine from DL-2,6-diaminopimelate
Step 1 of 1: diaminopimelate decarboxylase (EC 4.1.1.20). Genes: lysA (LBLM1_06835, A0A0D4CLJ0)
  meso-2,6-diaminopimelate + H(+) = L-lysine + CO2 [RHEA:15101]

Pathway: L-lysine biosynthesis via DAP pathway (amino-acid biosynthesis) in Limosilactobacillus mucosae LM1.
